Isopentenyl diphosphate biosynthesis via mevalonate pathway in Limosilactobacillus rudii

Class: Isoprenoid biosynthesis. Proteins placed by automatic annotation (unreviewed entries).

Other members. Genes: H5S09_03190 (A0A7W3UJY8), mvk (H5S09_03180, A0A7W3UKY9)
